Protein homeostasis > ubiquitin-proteasome system > N-degron pathways > Pro/N-degron pathway > GID ubiquitination complex > deubiquitinase component (GID6/UBP14)
Oryza sativa ssp. indica, MapMan bin assignment (PLAZA 5.0)

Identifier: 19.2.1.3.1.6
Parent bin: Protein homeostasis > ubiquitin-proteasome system > N-degron pathways > Pro/N-degron pathway > GID ubiquitination complex

Genes assigned to this bin (1):
- OsR498G0100258300.01
